1206721.4 (emmamglass/ProbioticsAndWomensHealth): Metabolism of xenobiotics by cytochrome P450
Organism: Nocardia asiatica NBRC 100129
31 reactions and 25 genes.
The model file names no subsystems; reactions are grouped by the subsystem or pathway that their identifiers have in BiGG, VMH, KEGG or MetaCyc, so a group may be only a fragment of its pathway.
The model names genes by KEGG entries, such as abs:AZOBR_p1130155. These are probably homologs, not this organism's own genes.

1. glutathione-S-transferase, EC 2.5.1.18
   2,3-Epoxyaflatoxin B1 + GSH <-> Aflatoxin B1exo-8,9-epoxide-GSH  (cytosol)
   Genes: abs:AZOBR_p1130155 or noz:DMB37_15460 or bbt:BBta_6889 or app:CAP2UW1_3233 or cgc:Cyagr_0204 or hsi:BOX17_13615 or bpyr:ABD05_02820

2. 1,1-Dichloroethylene-Epoxide:Glutathione S-(Chloroepoxyethyl)Transferase [2-(S-Glutathionyl)Acetyl-Chloride-Forming], EC 2.5.1.18
   2,2-Dichlorooxirane + GSH <-> 2-(S-Glutathionyl)acetyl chloride + H+ + Cl-  (cytosol)
   Genes: abs:AZOBR_p1130155 or noz:DMB37_15460 or bbt:BBta_6889 or app:CAP2UW1_3233 or cgc:Cyagr_0204 or hsi:BOX17_13615 or bpyr:ABD05_02820

3. Trichloroethene:Glutathione S-(1,2-Dichlorovinyl)Transferase, EC 2.5.1.18
   TCE + GSH <-> DCVG + H+ + Cl-  (cytosol)
   Genes: abs:AZOBR_p1130155 or noz:DMB37_15460 or bbt:BBta_6889 or app:CAP2UW1_3233 or cgc:Cyagr_0204 or hsi:BOX17_13615 or bpyr:ABD05_02820

4. 2-(S-Glutathionyl)Acetyl-Chloride:Glutathione 2-(S-Glutathionyl)Acetyltransferase, EC 2.5.1.18
   GSH + 2-(S-Glutathionyl)acetyl chloride <-> 2-(S-Glutathionyl)acetyl glutathione + H+ + Cl-  (cytosol)
   Genes: abs:AZOBR_p1130155 or noz:DMB37_15460 or bbt:BBta_6889 or app:CAP2UW1_3233 or cgc:Cyagr_0204 or hsi:BOX17_13615 or bpyr:ABD05_02820

5. Chloroacetyl-Chloride:Glutathione S-Chloroacetyltransferase, EC 2.5.1.18
   Chloroacetyl chloride + GSH <-> S-(2-Chloroacetyl)glutathione + H+ + Cl-  (cytosol)
   Genes: abs:AZOBR_p1130155 or noz:DMB37_15460 or bbt:BBta_6889 or app:CAP2UW1_3233 or cgc:Cyagr_0204 or hsi:BOX17_13615 or bpyr:ABD05_02820

6. 1-Nitro-5-Hydroxy-6-Glutathionyl-5,6-Dihydronaphthalene Glutathione-Lyase (Epoxide-Forming), EC 2.5.1.18
   1-Nitronaphthalene-5,6-oxide + GSH <-> 1-Nitro-5-hydroxy-6-glutathionyl-5,6-dihydronaphthalene  (cytosol)
   Genes: abs:AZOBR_p1130155 or noz:DMB37_15460 or bbt:BBta_6889 or app:CAP2UW1_3233 or cgc:Cyagr_0204 or hsi:BOX17_13615 or bpyr:ABD05_02820

7. 1-Nitro-7-Hydroxy-8-Glutathionyl-7,8-Dihydronaphthalene Glutathione-Lyase (Epoxide-Forming), EC 2.5.1.18
   1-Nitronaphthalene-7,8-oxide + GSH <-> 1-Nitro-7-hydroxy-8-glutathionyl-7,8-dihydronaphthalene  (cytosol)
   Genes: abs:AZOBR_p1130155 or noz:DMB37_15460 or bbt:BBta_6889 or app:CAP2UW1_3233 or cgc:Cyagr_0204 or hsi:BOX17_13615 or bpyr:ABD05_02820

8. 2,3-Dihydro-2-S-Glutathionyl-3-Hydroxy Bromobenzene Glutathione-Lyase (Epoxide-Forming), EC 2.5.1.18
   Bromobenzene-2,3-oxide + GSH <-> 2,3-Dihydro-2-S-glutathionyl-3-hydroxy bromobenzene  (cytosol)
   Genes: abs:AZOBR_p1130155 or noz:DMB37_15460 or bbt:BBta_6889 or app:CAP2UW1_3233 or cgc:Cyagr_0204 or hsi:BOX17_13615 or bpyr:ABD05_02820

9. (1S)-Hydroxy-(2S)-Glutathionyl-1,2-Dihydronaphthalene Glutathione-Lyase (Epoxide-Forming), EC 2.5.1.18
   (1S,2R)-Naphthalene epoxide + GSH <-> (1S)-Hydroxy-(2S)-glutathionyl-1,2-dihydronaphthalene  (cytosol)
   Genes: abs:AZOBR_p1130155 or noz:DMB37_15460 or bbt:BBta_6889 or app:CAP2UW1_3233 or cgc:Cyagr_0204 or hsi:BOX17_13615 or bpyr:ABD05_02820

10. S-(2,2-Dichloro-1-Hydroxy)Ethyl-Glutathione 2,2-Dichloroacetaldehyde-Lyase (Glutathione-Forming), EC 2.5.1.18
   2,2-Dichloroacetaldehyde + GSH <-> S-(2,2-Dichloro-1-hydroxy)ethyl glutathione  (cytosol)
   Genes: abs:AZOBR_p1130155 or noz:DMB37_15460 or bbt:BBta_6889 or app:CAP2UW1_3233 or cgc:Cyagr_0204 or hsi:BOX17_13615 or bpyr:ABD05_02820

11. 4,5-Dihydro-4-Hydroxy-5-S-Glutathionyl-Benzo[A]Pyrene Glutathione-Lyase (Epoxide-Forming), EC 2.5.1.18
   Benzo[a]pyrene-4,5-oxide + GSH <-> 4,5-Dihydro-4-hydroxy-5-S-glutathionyl-benzo[a]pyrene  (cytosol)
   Genes: abs:AZOBR_p1130155 or noz:DMB37_15460 or bbt:BBta_6889 or app:CAP2UW1_3233 or cgc:Cyagr_0204 or hsi:BOX17_13615 or bpyr:ABD05_02820

12. 2-Bromoacetaldehyde:Glutathione S-(Formylmethyl)Transferase, EC 2.5.1.18
   2-Bromoacetaldehyde + GSH <-> HBr + S-(Formylmethyl)glutathione + H+  (cytosol)
   Genes: abs:AZOBR_p1130155 or noz:DMB37_15460 or bbt:BBta_6889 or app:CAP2UW1_3233 or cgc:Cyagr_0204 or hsi:BOX17_13615 or bpyr:ABD05_02820

13. 1,2-Dibromoethane:Glutathione Ethylenetransferase, EC 2.5.1.18
   1,2-Dibromoethane + GSH <-> Glutathione episulfonium ion + H+ + 2 HBr  (cytosol)
   Genes: abs:AZOBR_p1130155 or noz:DMB37_15460 or bbt:BBta_6889 or app:CAP2UW1_3233 or cgc:Cyagr_0204 or hsi:BOX17_13615 or bpyr:ABD05_02820

14. (1R)-Glutathionyl-(2R)-Hydroxy-1,2-Dihydronaphthalene Glutathione-Lyase (Epoxide-Forming), EC 2.5.1.18
   GSH + (1S,2R)-Naphthalene epoxide <-> (1R)-Glutathionyl-(2R)-hydroxy-1,2-dihydronaphthalene  (cytosol)
   Genes: abs:AZOBR_p1130155 or noz:DMB37_15460 or bbt:BBta_6889 or app:CAP2UW1_3233 or cgc:Cyagr_0204 or hsi:BOX17_13615 or bpyr:ABD05_02820

15. 3,4-Dihydro-3-Hydroxy-4-S-Glutathionyl Bromobenzene Glutathione-Lyase (Epoxide-Forming), EC 2.5.1.18
   Bromobenzene-3,4-oxide + GSH <-> 3,4-Dihydro-3-hydroxy-4-S-glutathionyl bromobenzene  (cytosol)
   Genes: abs:AZOBR_p1130155 or noz:DMB37_15460 or bbt:BBta_6889 or app:CAP2UW1_3233 or cgc:Cyagr_0204 or hsi:BOX17_13615 or bpyr:ABD05_02820

16. 1-Nitro-5-Glutathionyl-6-Hydroxy-5,6-Dihydronaphthalene Glutathione-Lyase (Epoxide-Forming), EC 2.5.1.18
   GSH + 1-Nitronaphthalene-5,6-oxide <-> 1-Nitro-5-glutathionyl-6-hydroxy-5,6-dihydronaphthalene  (cytosol)
   Genes: abs:AZOBR_p1130155 or noz:DMB37_15460 or bbt:BBta_6889 or app:CAP2UW1_3233 or cgc:Cyagr_0204 or hsi:BOX17_13615 or bpyr:ABD05_02820

17. (1R)-Hydroxy-(2R)-Glutathionyl-1,2-Dihydronaphthalene Glutathione-Lyase (Epoxide-Forming), EC 2.5.1.18
   (1R,2S)-Naphthalene epoxide + GSH <-> (1R)-Hydroxy-(2R)-glutathionyl-1,2-dihydronaphthalene  (cytosol)
   Genes: abs:AZOBR_p1130155 or noz:DMB37_15460 or bbt:BBta_6889 or app:CAP2UW1_3233 or cgc:Cyagr_0204 or hsi:BOX17_13615 or bpyr:ABD05_02820

18. 1-Nitro-7-Glutathionyl-8-Hydroxy-7,8-Dihydronaphthalene Glutathione-Lyase (Epoxide-Forming), EC 2.5.1.18
   GSH + 1-Nitronaphthalene-7,8-oxide <-> 1-Nitro-7-glutathionyl-8-hydroxy-7,8-dihydronaphthalene  (cytosol)
   Genes: abs:AZOBR_p1130155 or noz:DMB37_15460 or bbt:BBta_6889 or app:CAP2UW1_3233 or cgc:Cyagr_0204 or hsi:BOX17_13615 or bpyr:ABD05_02820

19. bromobenzene-3,4-oxide hydrolase, EC 3.3.2.9
   H2O + Bromobenzene-3,4-oxide <-> Bromobenzene-3,4-dihydrodiol  (cytosol)
   Genes: fal:FRAAL1691 or fal:FRAAL3740 or fra:Francci3_2199

20. (1R,2S)-naphthalene 1,2-oxide hydrolase, EC 3.3.2.9
   H2O + (1R,2S)-Naphthalene epoxide <-> trans-1,2-Dihydronaphthalene-1,2-diol  (cytosol)
   Genes: fal:FRAAL1691 or fal:FRAAL3740 or fra:Francci3_2199

21. epoxide hydrolase, EC 3.3.2.9
   H2O + 2,3-Epoxyaflatoxin B1 <-> Aflatoxin B1 diol  (cytosol)
   Genes: fal:FRAAL1691 or fal:FRAAL3740 or fra:Francci3_2199

22. microsomal epoxide hydrolase, EC 3.3.2.9
   1a,11b-Dihydro-4,9-dimethylbenz[a]anthra[3,4-b]oxirene + H2O <-> trans-3,4-Dihydro-3,4-dihydroxy-7,12-dimethylbenz[a]anthracene  (cytosol)
   Genes: fal:FRAAL1691 or fal:FRAAL3740 or fra:Francci3_2199

23. (1S,2R)-naphthalene 1,2-oxide hydrolase, EC 3.3.2.9
   H2O + (1S,2R)-Naphthalene epoxide <-> 1,2-Dihydronaphthalene-1,2-diol  (cytosol)
   Genes: fal:FRAAL1691 or fal:FRAAL3740 or fra:Francci3_2199

24. benzo[a]pyrene-7,8-oxide hydrolase, EC 3.3.2.9
   Benzo[a]pyrene-7,8-oxide + H2O <-> Benzo[a]pyrene-cis-7,8-dihydrodiol  (cytosol)
   Genes: fal:FRAAL1691 or fal:FRAAL3740 or fra:Francci3_2199

25. 7,8-dihydro-7-hydroxy-8-S-glutathionyl-benzo[a]pyrene hydrolase, EC 2.5.1.18
   Benzo[a]pyrene-cis-7,8-dihydrodiol + GSH <-> 7,8-Dihydro-7-hydroxy-8-S-glutathionyl-benzo[a]pyrene + H2O  (cytosol)
   Genes: abs:AZOBR_p1130155 or noz:DMB37_15460 or bbt:BBta_6889 or app:CAP2UW1_3233 or cgc:Cyagr_0204 or hsi:BOX17_13615 or bpyr:ABD05_02820

26. 1-nitronaphthalene-5,6-oxide hydrolase, EC 3.3.2.9
   H2O + 1-Nitronaphthalene-5,6-oxide <-> 1,2-Dihydro-5-nitro-1,2-naphthalenediol  (cytosol)
   Genes: fal:FRAAL1691 or fal:FRAAL3740 or fra:Francci3_2199

27. microsomal epoxide hydrolase, EC 3.3.2.9
   7,12-Dimethylbenz[a]anthracene 5,6-oxide + H2O <-> trans-5,6-Dihydro-5,6-dihydroxy-7,12-dimethylbenz[a]anthracene  (cytosol)
   Genes: fal:FRAAL1691 or fal:FRAAL3740 or fra:Francci3_2199

28. bromobenzene-2,3-oxide hydrolase, EC 3.3.2.9
   H2O + Bromobenzene-2,3-oxide <-> Bromobenzene-2,3-dihydrodiol  (cytosol)
   Genes: fal:FRAAL1691 or fal:FRAAL3740 or fra:Francci3_2199

29. Trichloroethanol:NAD+ oxidoreductase, EC 1.1.1.1
   Chloral hydrate + NADH + H+ <-> Trichloroethanol + H2O + NAD  (cytosol)
   Genes: scu:SCE1572_03395 or msm:MSMEG_6616 or nfa:NFA_38820 or hya:HY04AAS1_1631 or noz:DMB37_13060 or nfa:NFA_35620 or nah:F5544_20310 or btk:BT9727_0165 or scl:sce0475 or nad:NCTC11293_02548 or bts:Btus_1061 or bll:BLJ_0603

30. carbonyl reductase, EC 1.1.1.146, 1.1.1.184, 1.3.1.20
   NNK (carcinogen) + NADPH + H+ <-> 4-(Methylnitrosamino)-1-(3-pyridyl)-1-butanol + NADP  (cytosol)
   Genes: scu:SCE1572_17400 or ccro:CMC5_043940

31. Chloral:NAD(P)+ oxidoreductase, EC 1.2.1.5
   NAD + Chloral hydrate -> Trichloroacetate + NADH + 2 H+  (cytosol)
   Genes: rha:RHA1_ro01724

Genes: abs:AZOBR_p1130155, noz:DMB37_15460, bbt:BBta_6889, app:CAP2UW1_3233, cgc:Cyagr_0204, hsi:BOX17_13615, bpyr:ABD05_02820, fal:FRAAL1691, fal:FRAAL3740, fra:Francci3_2199, scu:SCE1572_03395, msm:MSMEG_6616, nfa:NFA_38820, hya:HY04AAS1_1631, noz:DMB37_13060, nfa:NFA_35620, nah:F5544_20310, btk:BT9727_0165, scl:sce0475, nad:NCTC11293_02548, bts:Btus_1061, bll:BLJ_0603, scu:SCE1572_17400, ccro:CMC5_043940, rha:RHA1_ro01724